Lelliottia_amnigena_S10_bc10__testmultiplegenomes_RAST_fbamodel_SEED_model (TheMEMOLab/SalmonMicrobialGenomeAtlas_SMGA): Fatty acid elongation
Organism: Lelliottia amnigena
14 reactions and 12 genes.
The model file names no subsystems; reactions are grouped by the subsystem or pathway that their identifiers have in BiGG, VMH, KEGG or MetaCyc, so a group may be only a fragment of its pathway.

reaction | equation | compartment | EC | gene rule | PMID
rxn03240_c0: (S)-3-Hydroxyhexadecanoyl-CoA hydro-lyase | (S)-3-Hydroxyhexadecanoyl-CoA <-> H2O + (2E)-Hexadecenoyl-CoA | cytosol_0 | 4.2.1.17, 4.2.1.74 | Lelliottia_amnigena_S10_bc10__testmultiplegenomes.RAST.CDS.2580 or Lelliottia_amnigena_S10_bc10__testmultiplegenomes.RAST.CDS.1221 or Lelliottia_amnigena_S10_bc10__testmultiplegenomes.RAST.CDS.1223 or Lelliottia_amnigena_S10_bc10__testmultiplegenomes.RAST.CDS.1224 or Lelliottia_amnigena_S10_bc10__testmultiplegenomes.RAST.CDS.1222 | -
rxn03249_c0: (S)-Hydroxyhexanoyl-CoA:NAD+ oxidoreductase | NAD + (S)-Hydroxyhexanoyl-CoA <-> NADH + H+ + 3-Oxohexanoyl-CoA | cytosol_0 | 1.1.1.211, 1.1.1.35 | Lelliottia_amnigena_S10_bc10__testmultiplegenomes.RAST.CDS.2580 or Lelliottia_amnigena_S10_bc10__testmultiplegenomes.RAST.CDS.1221 or Lelliottia_amnigena_S10_bc10__testmultiplegenomes.RAST.CDS.1223 or Lelliottia_amnigena_S10_bc10__testmultiplegenomes.RAST.CDS.1224 or Lelliottia_amnigena_S10_bc10__testmultiplegenomes.RAST.CDS.1222 | -
rxn00874_c0: butanoyl CoA acetyl CoA C butanoyltransferase | Acetyl-CoA + Butyryl-CoA <-> CoA + 3-Oxohexanoyl-CoA | cytosol_0 | 2.3.1.16, 2.3.1.9 | (Lelliottia_amnigena_S10_bc10__testmultiplegenomes.RAST.CDS.1226 or Lelliottia_amnigena_S10_bc10__testmultiplegenomes.RAST.CDS.1225 or Lelliottia_amnigena_S10_bc10__testmultiplegenomes.RAST.CDS.2581) or (Lelliottia_amnigena_S10_bc10__testmultiplegenomes.RAST.CDS.1812 or Lelliottia_amnigena_S10_bc10__testmultiplegenomes.RAST.CDS.1813) | -
rxn03250_c0: (S)-Hydroxyhexanoyl-CoA hydro-lyase | (S)-Hydroxyhexanoyl-CoA <-> H2O + (2E)-Hexenoyl-CoA | cytosol_0 | 4.2.1.-, 4.2.1.17, 4.2.1.74 | Lelliottia_amnigena_S10_bc10__testmultiplegenomes.RAST.CDS.1221 or Lelliottia_amnigena_S10_bc10__testmultiplegenomes.RAST.CDS.2580 or Lelliottia_amnigena_S10_bc10__testmultiplegenomes.RAST.CDS.1223 or Lelliottia_amnigena_S10_bc10__testmultiplegenomes.RAST.CDS.1222 or Lelliottia_amnigena_S10_bc10__testmultiplegenomes.RAST.CDS.1224 | -
rxn03248_c0: Hexanoyl-CoA:acetyl-CoA C-acyltransferase | Acetyl-CoA + Hexanoyl-CoA <-> CoA + 3-Oxooctanoyl-CoA | cytosol_0 | 2.3.1.16 | Lelliottia_amnigena_S10_bc10__testmultiplegenomes.RAST.CDS.1226 or Lelliottia_amnigena_S10_bc10__testmultiplegenomes.RAST.CDS.1225 or Lelliottia_amnigena_S10_bc10__testmultiplegenomes.RAST.CDS.2581 | -
rxn03245_c0: (S)-Hydroxydecanoyl-CoA hydro-lyase | (S)-Hydroxydecanoyl-CoA <-> H2O + (2E)-Decenoyl-CoA | cytosol_0 | 4.2.1.17, 4.2.1.74 | Lelliottia_amnigena_S10_bc10__testmultiplegenomes.RAST.CDS.1224 or Lelliottia_amnigena_S10_bc10__testmultiplegenomes.RAST.CDS.1222 or Lelliottia_amnigena_S10_bc10__testmultiplegenomes.RAST.CDS.1221 or Lelliottia_amnigena_S10_bc10__testmultiplegenomes.RAST.CDS.2580 or Lelliottia_amnigena_S10_bc10__testmultiplegenomes.RAST.CDS.1223 | -
rxn02911_c0: (S)-3-Hydroxydodecanoyl-CoA hydro-lyase | (S)-3-Hydroxydodecanoyl-CoA <-> H2O + (2E)-Dodecenoyl-CoA | cytosol_0 | 4.2.1.17, 4.2.1.74 | Lelliottia_amnigena_S10_bc10__testmultiplegenomes.RAST.CDS.1221 or Lelliottia_amnigena_S10_bc10__testmultiplegenomes.RAST.CDS.2580 or Lelliottia_amnigena_S10_bc10__testmultiplegenomes.RAST.CDS.1223 or Lelliottia_amnigena_S10_bc10__testmultiplegenomes.RAST.CDS.1224 or Lelliottia_amnigena_S10_bc10__testmultiplegenomes.RAST.CDS.1222 | -
rxn02680_c0: Octanoyl-CoA:acetyl-CoA C-acyltransferase | Acetyl-CoA + Octanoyl-CoA <-> CoA + 3-Oxodecanoyl-CoA | cytosol_0 | 2.3.1.16 | (Lelliottia_amnigena_S10_bc10__testmultiplegenomes.RAST.CDS.1226 or Lelliottia_amnigena_S10_bc10__testmultiplegenomes.RAST.CDS.1225 or Lelliottia_amnigena_S10_bc10__testmultiplegenomes.RAST.CDS.2581) or (Lelliottia_amnigena_S10_bc10__testmultiplegenomes.RAST.CDS.1226 or Lelliottia_amnigena_S10_bc10__testmultiplegenomes.RAST.CDS.1225 or Lelliottia_amnigena_S10_bc10__testmultiplegenomes.RAST.CDS.2581) | -
rxn02804_c0: myristoyl-CoA:acetylCoA C-myristoyltransferase | Acetyl-CoA + Myristoyl-CoA <-> CoA + 3-Oxopalmitoyl-CoA | cytosol_0 | 2.3.1.155, 2.3.1.16 | Lelliottia_amnigena_S10_bc10__testmultiplegenomes.RAST.CDS.1225 or Lelliottia_amnigena_S10_bc10__testmultiplegenomes.RAST.CDS.1226 or Lelliottia_amnigena_S10_bc10__testmultiplegenomes.RAST.CDS.2581 | -
rxn03247_c0: (S)-Hydroxyoctanoyl-CoA hydro-lyase | (S)-Hydroxyoctanoyl-CoA <-> H2O + (2E)-Octenoyl-CoA | cytosol_0 | 4.2.1.17, 4.2.1.74 | Lelliottia_amnigena_S10_bc10__testmultiplegenomes.RAST.CDS.1222 or Lelliottia_amnigena_S10_bc10__testmultiplegenomes.RAST.CDS.1224 or Lelliottia_amnigena_S10_bc10__testmultiplegenomes.RAST.CDS.1221 or Lelliottia_amnigena_S10_bc10__testmultiplegenomes.RAST.CDS.1223 or Lelliottia_amnigena_S10_bc10__testmultiplegenomes.RAST.CDS.2580 | -
rxn03243_c0: Decanoyl-CoA:acetyl-CoA C-acyltransferase | Acetyl-CoA + Decanoyl-CoA <-> CoA + 3-Oxododecanoyl-CoA | cytosol_0 | 2.3.1.16 | (Lelliottia_amnigena_S10_bc10__testmultiplegenomes.RAST.CDS.2581 or Lelliottia_amnigena_S10_bc10__testmultiplegenomes.RAST.CDS.1225 or Lelliottia_amnigena_S10_bc10__testmultiplegenomes.RAST.CDS.1226) or (Lelliottia_amnigena_S10_bc10__testmultiplegenomes.RAST.CDS.1226 or Lelliottia_amnigena_S10_bc10__testmultiplegenomes.RAST.CDS.1225 or Lelliottia_amnigena_S10_bc10__testmultiplegenomes.RAST.CDS.2581) | -
rxn00943_c0: Palmitoyl-CoA hydrolase | H2O + Palmitoyl-CoA -> CoA + H+ + Palmitate | cytosol_0 | 3.1.2.2, 3.1.2.22 | Lelliottia_amnigena_S10_bc10__testmultiplegenomes.RAST.CDS.3918 or Lelliottia_amnigena_S10_bc10__testmultiplegenomes.RAST.CDS.3917 | -
rxn03241_c0: (S)-3-Hydroxytetradecanoyl-CoA hydro-lyase | (S)-3-Hydroxytetradecanoyl-CoA <-> H2O + (2E)-Tetradecenoyl-CoA | cytosol_0 | 4.2.1.17, 4.2.1.74 | Lelliottia_amnigena_S10_bc10__testmultiplegenomes.RAST.CDS.1222 or Lelliottia_amnigena_S10_bc10__testmultiplegenomes.RAST.CDS.1224 or Lelliottia_amnigena_S10_bc10__testmultiplegenomes.RAST.CDS.1221 or Lelliottia_amnigena_S10_bc10__testmultiplegenomes.RAST.CDS.2580 or Lelliottia_amnigena_S10_bc10__testmultiplegenomes.RAST.CDS.1223 | -
rxn06510_c0: Lauroyl-CoA:acetyl-CoA C-acyltransferase | Acetyl-CoA + Lauroyl-CoA <-> CoA + 3-Oxotetradecanoyl-CoA | cytosol_0 | 2.3.1.16 | (Lelliottia_amnigena_S10_bc10__testmultiplegenomes.RAST.CDS.2581 or Lelliottia_amnigena_S10_bc10__testmultiplegenomes.RAST.CDS.1225 or Lelliottia_amnigena_S10_bc10__testmultiplegenomes.RAST.CDS.1226) or (Lelliottia_amnigena_S10_bc10__testmultiplegenomes.RAST.CDS.1225 or Lelliottia_amnigena_S10_bc10__testmultiplegenomes.RAST.CDS.1226 or Lelliottia_amnigena_S10_bc10__testmultiplegenomes.RAST.CDS.2581) | -